DUMP biosynthesis in Trichophyton benhamiae CBS 112371

Class: Pyrimidine metabolism. Proteins placed by automatic annotation (unreviewed entries).

Sub-pathway: dUMP from dCTP (dUTP route)
Step 2 of 2: dUTP diphosphatase (EC 3.6.1.23). Genes: ARB_04555 (D4AJV5)
  dUTP + H2O = dUMP + diphosphate + H(+) [RHEA:10248]
